DNA replication in Serratia symbiotica str. Tucson

Class: Genetic information processing. Proteins placed by automatic annotation (unreviewed entries).

Member: ribonucleoside-diphosphate reductase (EC 1.17.4.1). Genes: nrdA (SSYM_0634, E9CKH3), nrdF (SSYM_1256, E9CLW4)
  a 2'-deoxyribonucleoside 5'-diphosphate + [thioredoxin]-disulfide + H2O = a ribonucleoside 5'-diphosphate + [thioredoxin]-dithiol [RHEA:23252]
Other members. Genes: nrdB (SSYM_0633, E9CKH2)
